MapMan bin: Protein modification > targeting peptide maturation > mitochondrion > MPP mitochondrial signal peptidase heterodimer > subunit beta
Species: Trochodendron aralioides
Database: MapMan bin assignment (PLAZA 5.0)
Identifier: 18.11.2.2.2
Parent bin: Protein modification > targeting peptide maturation > mitochondrion > MPP mitochondrial signal peptidase heterodimer

Genes assigned to this bin (2):
- TAR371G0606
- TAR629G1991
